Bacterial cellulose biosynthesis in Plesiomonas shigelloides 302-73

Class: Glycan metabolism. Proteins placed by automatic annotation (unreviewed entries).

Member: cellulose synthase (UDP-forming) (EC 2.4.1.12). Genes: bcsA (PLESHI_06569, R8ASE3)
  [(1->4)-beta-D-glucosyl](n) + UDP-alpha-D-glucose = [(1->4)-beta-D-glucosyl](n+1) + UDP + H(+) [RHEA:19929]
Other members. Genes: PLESHI_06574 (R8ASE5), PLESHI_06584 (R8ASF8)
